MapMan bin: Photosynthesis > photophosphorylation > cyclic electron flow > PGR5-PGRL1 complex > component PGR5
Species: Zea mays
Database: MapMan bin assignment (MapMan store resource 537)
Identifier: 1.1.6.1.1
Parent bin: Photosynthesis > photophosphorylation > cyclic electron flow > PGR5-PGRL1 complex

Genes assigned to this bin (2):
- LOC100285080 (uncharacterized LOC100285080)
- LOC103653244 (protein PROTON GRADIENT REGULATION 5, chloroplastic)
